# Phytohormone action > jasmonic acid > biosynthesis > allene oxidase synthase (AOS)

Organism: Trifolium pratense
Source: MapMan bin assignment (PLAZA 5.0)

Genes assigned to this bin (5):
- TPR.G18599
- TPR.G12391
- TPR.G18604
- TPR.G15749
- TPR.G10236

Identifier: 11.7.1.3
Parent bin: Phytohormone action > jasmonic acid > biosynthesis
